Pathway: Alanine, aspartate and glutamate metabolism - Cordyceps militaris
KEGG pathway cmt00250
Organism: Cordyceps militaris (Eukaryotes > Fungi > Ascomycetes > Sordariomycetes)
The steps and any description are KEGG's general ones. This genome's genes are matched to them by orthology.
Class: Metabolism > Amino acid metabolism

## GABA (gamma-Aminobutyrate) shunt (module M00027, complete in this genome)
1. L-Glutamate => 4-Aminobutanoate. L-Glutamate <=> 4-Aminobutanoate + CO2 (R00261, EC 4.1.1.15). Catalysed by glutamate decarboxylase: CCM_06124, CCM_08965, CCM_08740.
2. 4-Aminobutanoate <=> Succinate semialdehyde. 4-Aminobutanoate + 2-Oxoglutarate <=> Succinate semialdehyde + L-Glutamate (R01648, EC 2.6.1.19). Catalysed by 4-aminobutyrate aminotransferase / (S)-3-amino-2-methylpropionate transaminase: CCM_06829, CCM_03453, CCM_07295.
3. Succinate semialdehyde => Succinate. Succinate semialdehyde + NAD+ + H2O <=> Succinate + NADH + H+ (R00713, EC 1.2.1.16). Catalysed by succinate-semialdehyde dehydrogenase / glutarate-semialdehyde dehydrogenase: CCM_01801, CCM_05410. Alternatively: Succinate semialdehyde + NADP+ + H2O <=> Succinate + NADPH + H+ (R00714, EC 1.2.1.16, 1.2.1.79). Catalysed by succinate-semialdehyde dehydrogenase / glutarate-semialdehyde dehydrogenase: CCM_01801, CCM_05410.

## Further reactions
- L-Glutamate <=> Ammonia + 2-Oxoglutarate. L-Glutamate + NAD+ + H2O <=> 2-Oxoglutarate + Ammonia + NADH + H+ (R00243, EC 1.4.1.2). Catalysed by glutamate dehydrogenase: CCM_09444.
- L-Glutamine + 2-Oxoglutarate => L-Glutamate. 2 L-Glutamate + NAD+ <=> L-Glutamine + 2-Oxoglutarate + NADH + H+ (R00093, EC 1.4.1.14). Catalysed by glutamate synthase (NADH): CCM_03495.
- L-Glutamate <=> Ammonia + 2-Oxoglutarate. L-Glutamate + NADP+ + H2O <=> 2-Oxoglutarate + Ammonia + NADPH + H+ (R00248, EC 1.4.1.4). Catalysed by glutamate dehydrogenase (NADP+): CCM_01384.
- L-Glutamate => L-Glutamine. ATP + L-Glutamate + Ammonia <=> ADP + Orthophosphate + L-Glutamine (R00253, EC 6.3.1.2). Catalysed by glutamine synthetase: CCM_08119, CCM_05697.
- L-Glutamine => Ammonia + L-Glutamate. L-Glutamine + H2O <=> L-Glutamate + Ammonia (R00256, EC 6.3.5.5). Catalysed by carbamoyl-phosphate synthase large subunit: CCM_07055; carbamoyl-phosphate synthase small subunit: CCM_04127; carbamoyl-phosphate synthase / aspartate carbamoyltransferase: CCM_04128.
- L-Glutamine => Carbamoyl phosphate. 2 ATP + L-Glutamine + HCO3- + H2O <=> 2 ADP + Orthophosphate + L-Glutamate + Carbamoyl phosphate (R00575, EC 6.3.5.5). Catalysed by carbamoyl-phosphate synthase large subunit: CCM_07055; carbamoyl-phosphate synthase small subunit: CCM_04127; carbamoyl-phosphate synthase / aspartate carbamoyltransferase: CCM_04128.
- 2-Oxoglutaramate => 2-Oxoglutarate. 2-Oxoglutaramate + H2O <=> 2-Oxoglutarate + Ammonia (R00269, EC 3.5.1.3). Catalysed by omega-amidase: CCM_00553.
- L-Glutamine => D-Glucosamine 6-phosphate. L-Glutamine + D-Fructose 6-phosphate <=> L-Glutamate + D-Glucosamine 6-phosphate (R00768, EC 2.6.1.16). Catalysed by glutamine---fructose-6-phosphate transaminase (isomerizing): CCM_07033.
- L-Glutamine => 5-Phosphoribosylamine. 5-Phosphoribosylamine + Diphosphate + L-Glutamate <=> L-Glutamine + 5-Phospho-alpha-D-ribose 1-diphosphate + H2O (R01072, EC 2.4.2.14). Catalysed by amidophosphoribosyltransferase: CCM_08738.
- (S)-1-Pyrroline-5-carboxylate <=> L-Glutamate. (S)-1-Pyrroline-5-carboxylate + NAD+ + 2 H2O <=> L-Glutamate + NADH + H+ (R00707, EC 1.2.1.88). Catalysed by 1-pyrroline-5-carboxylate dehydrogenase: CCM_06901.
- (S)-1-Pyrroline-5-carboxylate <=> L-Glutamate. (S)-1-Pyrroline-5-carboxylate + NADP+ + 2 H2O <=> L-Glutamate + NADPH + H+ (R00708, EC 1.2.1.88). Catalysed by 1-pyrroline-5-carboxylate dehydrogenase: CCM_06901.
- L-Alanine <=> Pyruvate. L-Alanine + 2-Oxoglutarate <=> Pyruvate + L-Glutamate (R00258, EC 2.6.1.2). Catalysed by alanine transaminase: CCM_04522.
- L-Alanine => Pyruvate. L-Alanine + Glyoxylate <=> Pyruvate + Glycine (R00369, EC 2.6.1.44). Catalysed by alanine-glyoxylate transaminase / serine-glyoxylate transaminase / serine-pyruvate transaminase: CCM_00200.
- 2-Oxosuccinamate => Oxaloacetate. 2-Oxosuccinamate + H2O <=> Oxaloacetate + Ammonia (R00348, EC 3.5.1.3). Catalysed by omega-amidase: CCM_00553.
- L-Aspartate <=> Oxaloacetate. L-Aspartate + 2-Oxoglutarate <=> Oxaloacetate + L-Glutamate (R00355, EC 2.6.1.1). Catalysed by aspartate aminotransferase, cytoplasmic: CCM_05388; aspartate aminotransferase, mitochondrial: CCM_07489.
- L-Asparagine => L-Aspartate. L-Asparagine + H2O <=> L-Aspartate + Ammonia (R00485, EC 3.5.1.1). Catalysed by L-asparaginase: CCM_02918.
- L-Aspartate <=> L-Asparagine. ATP + L-Aspartate + L-Glutamine + H2O <=> AMP + Diphosphate + L-Asparagine + L-Glutamate (R00578, EC 6.3.5.4). Catalysed by asparagine synthase (glutamine-hydrolysing): CCM_00509, CCM_01521.
- L-Aspartate => N6-(1,2-Dicarboxyethyl)-AMP. GTP + IMP + L-Aspartate <=> GDP + Orthophosphate + N6-(1,2-Dicarboxyethyl)-AMP (R01135, EC 6.3.4.4). Catalysed by adenylosuccinate synthase: CCM_06768, CCM_07353.
- N6-(1,2-Dicarboxyethyl)-AMP => Fumarate. N6-(1,2-Dicarboxyethyl)-AMP <=> Fumarate + AMP (R01083, EC 4.3.2.2). Catalysed by adenylosuccinate lyase: CCM_05789.
- L-Aspartate => N-Carbamoyl-L-aspartate. Carbamoyl phosphate + L-Aspartate <=> Orthophosphate + N-Carbamoyl-L-aspartate (R01397, EC 2.1.3.2). Catalysed by carbamoyl-phosphate synthase / aspartate carbamoyltransferase: CCM_04128.
- L-Aspartate => N-(L-Arginino)succinate. ATP + L-Citrulline + L-Aspartate <=> AMP + Diphosphate + N-(L-Arginino)succinate (R01954, EC 6.3.4.5). Catalysed by argininosuccinate synthase: CCM_02400.
- N-(L-Arginino)succinate => Fumarate. N-(L-Arginino)succinate <=> Fumarate + L-Arginine (R01086, EC 4.3.2.1). Catalysed by argininosuccinate lyase: CCM_02430, CCM_08039.

## Compounds on the reference map, across all species
Ammonia; Pyruvate; L-Glutamate; 2-Oxoglutarate; Oxaloacetate; L-Alanine; Succinate; L-Aspartate; L-Glutamine; Fumarate; L-Asparagine; Citrate; Carbamoyl phosphate; Succinate semialdehyde; 4-Aminobutanoate; D-Glucosamine 6-phosphate; D-Aspartate; N-Carbamoyl-L-aspartate; 2-Oxoglutaramate; N-Acetyl-L-aspartate; 2-Oxosuccinamate; 5-Phosphoribosylamine; N-(L-Arginino)succinate; N6-(1,2-Dicarboxyethyl)-AMP; (S)-1-Pyrroline-5-carboxylate; N-Acetylaspartylglutamate; beta-Citryl-L-glutamate; N-Acetylaspartylglutamylglutamate

## Modules complete in this genome
- GABA (gamma-Aminobutyrate) shunt (M00027)

## Related pathways
- Glycolysis / Gluconeogenesis; Citrate cycle (TCA cycle); Arginine biosynthesis; Purine metabolism; Pyrimidine metabolism; Glycine, serine and threonine metabolism; Monobactam biosynthesis; Lysine biosynthesis; Arginine and proline metabolism; Histidine metabolism; beta-Alanine metabolism; Cyanoamino acid metabolism; D-Amino acid metabolism; Glutathione metabolism; Amino sugar and nucleotide sugar metabolism; Pyruvate metabolism; Glyoxylate and dicarboxylate metabolism; Butanoate metabolism; C5-Branched dibasic acid metabolism; Nicotinate and nicotinamide metabolism; Pantothenate and CoA biosynthesis; Porphyrin metabolism; Nitrogen metabolism
